Organism: Phenylobacterium parvum. Proteins placed by automatic annotation (unreviewed entries).

Member: glycine hydroxymethyltransferase (EC 2.1.2.1); D-alanine 2-hydroxymethyltransferase (EC 2.1.2.7). Genes: glyA (HYN04_06225, A0A2Z3HT83)
  (6R)-5,10-methylene-5,6,7,8-tetrahydrofolate + glycine + H2O = (6S)-5,6,7,8-tetrahydrofolate + L-serine [RHEA:15481]
  (6R)-5,10-methylene-5,6,7,8-tetrahydrofolate + D-alanine + H2O = 2-methylserine + (6S)-5,6,7,8-tetrahydrofolate [RHEA:10064]
Member: methylenetetrahydrofolate reductase (NADH) (EC 1.5.1.54); methylenetetrahydrofolate reductase [NAD(P)H] (EC 1.5.1.20). Genes: metF (HYN04_08310, A0A2Z3HSH3)
  (6S)-5-methyl-5,6,7,8-tetrahydrofolate + NAD(+) = (6R)-5,10-methylene-5,6,7,8-tetrahydrofolate + NADH + H(+) [RHEA:19821]
Member: methylenetetrahydrofolate dehydrogenase (NADP(+)) (EC 1.5.1.5); methenyltetrahydrofolate cyclohydrolase (EC 3.5.4.9). Genes: folD (HYN04_05700, A0A2Z3HVP6)
  (6R)-5,10-methylene-5,6,7,8-tetrahydrofolate + NADP(+) = (6R)-5,10-methenyltetrahydrofolate + NADPH [RHEA:22812]
  (6R)-5,10-methenyltetrahydrofolate + H2O = (6R)-10-formyltetrahydrofolate + H(+) [RHEA:23700]

Pathway: tetrahydrofolate interconversion (one-carbon metabolism) in Phenylobacterium parvum.
